Organism: Bulleidia zg-1006, genome GCF_016812035.1 (Erysipelotrichia); 7 of 16 orthologous groups of one pathway present.

- RpoA, DNA-directed RNA polymerase, alpha subunit/40 kD subunit (COG0202): JOS54_RS07120 (WP_203244898.1, 319 aa)
- RpoB, DNA-directed RNA polymerase, beta subunit/140 kD subunit (COG0085): JOS54_RS00375 (WP_203245106.1, 1378 aa)
- RpoC, DNA-directed RNA polymerase, beta' subunit/160 kD subunit (COG0086): JOS54_RS00380 (WP_203245108.1, 1276 aa)
- RpoD, DNA-directed RNA polymerase, sigma subunit (sigma70/sigma32) (COG0568): JOS54_RS03960 (WP_238928382.1, 388 aa)
- RpoE, DNA-directed RNA polymerase specialized sigma subunit, sigma24 family (COG1595): JOS54_RS00290 (WP_203245086.1, 198 aa), JOS54_RS07060 (WP_203244886.1, 365 aa)
- RpoE, DNA-directed RNA polymerase, delta subunit (COG3343): JOS54_RS01360 (WP_203245289.1, 110 aa)
- RPC10, DNA-directed RNA polymerase, subunit RPC12/RpoP, contains C4-type Zn-finger (COG1996): JOS54_RS07045 (WP_203244883.1, 364 aa)
Not found in this genome: RpoEps (COG5503), RpoF (COG1460), RpoN (COG1508), RpoZ (COG1758), FliA (COG1191), RPB5 (COG2012), RPB7 (COG1095), RPB9 (COG1594), RPB11 (COG1761)

Pathway or system: RNA polymerase.
